Organism: Gluconacetobacter tumulisoli. Proteins placed by automatic annotation (unreviewed entries).

Sub-pathway: dimethylallyl diphosphate from (2E)-4-hydroxy-3-methylbutenyl diphosphate
Step 1 of 1: 4-hydroxy-3-methylbut-2-enyl diphosphate reductase (EC 1.17.7.4). Genes: ispH (HLH28_14355, A0A7W4PM15)
  isopentenyl diphosphate + 2 oxidized [2Fe-2S]-[ferredoxin] + H2O = (2E)-4-hydroxy-3-methylbut-2-enyl diphosphate + 2 reduced [2Fe-2S]-[ferredoxin] + 2 H(+) [RHEA:24488]
  dimethylallyl diphosphate + 2 oxidized [2Fe-2S]-[ferredoxin] + H2O = (2E)-4-hydroxy-3-methylbut-2-enyl diphosphate + 2 reduced [2Fe-2S]-[ferredoxin] + 2 H(+) [RHEA:24825]

Pathway: dimethylallyl diphosphate biosynthesis (isoprenoid biosynthesis) in Gluconacetobacter tumulisoli.
